Protein homeostasis > proteolysis > cysteine-type peptidase activities > C1-class protease (Papain)
Glycine max, MapMan bin assignment (PLAZA 5.0)

Identifier: 19.4.1.1
Parent bin: Protein homeostasis > proteolysis > cysteine-type peptidase activities

Genes assigned to this bin (65):
LOC100791283, CP3, LOC100170694, Glyma.12G131532, LOC100779565, LOC100778111, LOC100803135, LOC100800823, LOC100799247, LOC100807362, Glyma.12G131000, Glyma.06G275100, LOC100809366, LOC100803704, LOC100781906, LOC100805702, CYSP2, LOC100804005, LOC100816790, LOC100499797, LOC100809550, LOC100781358, LOC100809561, LOC100810431, LOC100802616,
LOC100778716, LOC100787165, LOC102664257, LOC121174759, LOC100784435, LOC100817340, LOC547734, LOC100801364, LOC100787154, LOC121172618, Glyma.12G130500, LOC100817873, Glyma.12G130600, LOC113001896, LOC100791503, LOC100806968, LOC100804015, LOC100807398, LOC100778521, CYSP1, LOC100777471, LOC100807934, LOC102666929, LOC100791699, LOC100791826,
LOC100778103, LOC102664130, Glyma.15G225000, LOC100788988, Glyma.06G279900, LOC100806332, LOC100817009, LOC100805596, LOC547893, LOC100815212, LOC100806581, LOC100787094, LOC100808467, LOC100812198, LOC100788466
